MapMan bin: Vesicle trafficking > retrograde trafficking > vesicle tethering > COG tethering complex > component *(COG5)
Species: Solanum tuberosum
Database: MapMan bin assignment (Mercator4 v7, UniTato)
Identifier: 22.2.3.1.5
Parent bin: Vesicle trafficking > retrograde trafficking > vesicle tethering > COG tethering complex

Genes assigned to this bin (1):
- Soltu.DM.10G003370
